Glutathione biosynthesis in Paracidovorax anthurii

Class: Sulfur metabolism. Proteins placed by automatic annotation (unreviewed entries).

Sub-pathway: glutathione from L-cysteine and L-glutamate
Step 1 of 2: glutamate--cysteine ligase (EC 6.3.2.2). Genes: gshA (AX018_1002109, A0A328ZIV0)
  L-cysteine + L-glutamate + ATP = gamma-L-glutamyl-L-cysteine + ADP + phosphate + H(+) [RHEA:13285]
Step 2 of 2: glutathione synthase (EC 6.3.2.3). Genes: gshB (AX018_103752, A0A328YUH8)
  gamma-L-glutamyl-L-cysteine + glycine + ATP = glutathione + ADP + phosphate + H(+) [RHEA:13557]
